Organism: Utricularia gibba
Source: PlantRegMap
Method: promoter motif matches that lie in conserved elements or pass the FunTFBS conservation filter

Targets with a functional binding site (FunTFBS) (106):
Scf00079.g7303, Scf00204.g12487, Scf00031.g3939, Scf00057.g5965, Scf00238.g13506, Scf00061.g6267, Scf00669.g20668, Scf00174.g11526, Scf00392.g16846, Scf00291.g14792, Scf00034.g4109, Scf00560.g19458, Scf00111.g8984, Scf00022.g2991, Scf00766.g21559, Scf00197.g12225, Scf00138.g10195, Scf00151.g10710, Scf00202.g12390, Scf00523.g18999, Scf00169.g11386, Scf00222.g13052, Scf00087.g7776, Scf00080.g7335, Scf00173.g11507,
Scf00034.g4191, Scf00001.g128, Scf00941.g22843, Scf00008.g1389, Scf00013.g2043, Scf00055.g5837, Scf00445.g17810, Scf00419.g17348, Scf00105.g8746, Scf00123.g9570, Scf00061.g6269, Scf00033.g4033, Scf00813.g21967, Scf00313.g15260, Scf00157.g10904, Scf01002.g23198, Scf00077.g7184, Scf00284.g14639, Scf00434.g17625, Scf00017.g2471, Scf00598.g19923, Scf00123.g9571, Scf00008.g1415, Scf00723.g21150, Scf00088.g7826,
Scf00160.g11028, Scf00211.g12679, Scf00009.g1585, Scf00173.g11506, Scf00087.g7741, Scf00188.g11930, Scf00017.g2429, Scf01296.g24431, Scf00039.g4569, Scf00828.g22076, Scf00789.g21776, Scf00146.g10489, Scf00714.g21065, Scf00012.g1869, Scf00197.g12233, Scf00464.g18103, Scf00093.g8072, Scf01082.g23625, Scf00001.g95, Scf00025.g3253, Scf00097.g8294, Scf00179.g11659, Scf00210.g12669, Scf00910.g22656, Scf00025.g3285,
Scf00582.g19739, Scf00002.g476, Scf00204.g12488, Scf00948.g22890, Scf00094.g8169, Scf00202.g12409, Scf00190.g12005, Scf00050.g5457, Scf00434.g17626, Scf00649.g20451, Scf00244.g13640, Scf00034.g4190, Scf00190.g12004, Scf00017.g2462, Scf00047.g5211, Scf00060.g6187, Scf00056.g5903, Scf00142.g10364, Scf00963.g22997, Scf00381.g16650, Scf00669.g20660, Scf00002.g477, Scf00434.g17624, Scf00974.g23054, Scf00329.g15597,
Scf01086.g23652, Scf00892.g22534, Scf00350.g16038, Scf00047.g5225, Scf00260.g14024, Scf00485.g18445

Targets with a motif in a conserved element (544):
Scf00088.g7789, Scf00044.g5030, Scf00456.g17995, Scf00139.g10219, Scf00001.g61, Scf00297.g14957, Scf00571.g19603, Scf00077.g7156, Scf00195.g12153, Scf00046.g5200, Scf00271.g14314, Scf00213.g12767, Scf00136.g10124, Scf00728.g21209, Scf00107.g8795, Scf00046.g5204, Scf00237.g13477, Scf00019.g2688, Scf00103.g8620, Scf00035.g4243, Scf00033.g4023, Scf00242.g13595, Scf00105.g8716, Scf00040.g4657, Scf00020.g2768,
Scf00017.g2420, Scf00297.g14948, Scf00148.g10578, Scf00239.g13527, Scf01317.g24494, Scf00003.g667, Scf00130.g9889, Scf00485.g18441, Scf00702.g20968, Scf00807.g21930, Scf00204.g12489, Scf00710.g21036, Scf01173.g24041, Scf00196.g12176, Scf00248.g13735, Scf00108.g8843, Scf00090.g7954, Scf00309.g15199, Scf00805.g21914, Scf00133.g10042, Scf00706.g20994, Scf00107.g8818, Scf00409.g17171, Scf00964.g22998, Scf00297.g14947,
Scf00033.g4045, Scf00079.g7301, Scf00274.g14377, Scf00706.g20995, Scf00488.g18503, Scf00331.g15646, Scf00378.g16600, Scf00112.g9083, Scf00028.g3524, Scf00365.g16345, Scf00046.g5201, Scf00848.g22232, Scf00061.g6252, Scf01089.g23668, Scf00448.g17858, Scf00035.g4195, Scf00204.g12482, Scf00513.g18859, Scf00051.g5564, Scf00288.g14740, Scf00146.g10475, Scf00158.g10963, Scf00543.g19259, Scf00192.g12065, Scf00016.g2327,
Scf00367.g16371, Scf00904.g22621, Scf00009.g1488, Scf00848.g22231, Scf00110.g8921, Scf00170.g11403, Scf00238.g13516, Scf00138.g10177, Scf00002.g483, Scf00807.g21932, Scf00488.g18500, Scf00564.g19505, Scf00661.g20572, Scf01237.g24266, Scf00160.g11043, Scf00146.g10480, Scf00077.g7166, Scf00234.g13396, Scf00099.g8403, Scf00017.g2483, Scf00133.g10031, Scf00783.g21720, Scf00239.g13526, Scf00047.g5237, Scf00377.g16564,
Scf00018.g2581, Scf00078.g7252, Scf00140.g10260, Scf00230.g13266, Scf00191.g12018, Scf00068.g6667, Scf00590.g19842, Scf00013.g2030, Scf00704.g20977, Scf00213.g12756, Scf00066.g6541, Scf00387.g16759, Scf00139.g10250, Scf00040.g4642, Scf00082.g7487, Scf00083.g7568, Scf01183.g24072, Scf00242.g13603, Scf00733.g21257, Scf00087.g7763, Scf01191.g24108, Scf00133.g10030, Scf00001.g240, Scf00005.g1053, Scf00053.g5707,
Scf00837.g22129, Scf00133.g10041, Scf00199.g12303, Scf00353.g16110, Scf00343.g15884, Scf00079.g7281, Scf00145.g10446, Scf00086.g7710, Scf00728.g21208, Scf00268.g14222, Scf00004.g849, Scf00826.g22053, Scf00019.g2647, Scf00302.g15043, Scf00031.g3841, Scf00204.g12490, Scf00025.g3328, Scf00367.g16360, Scf00211.g12702, Scf00469.g18183, Scf00053.g5697, Scf00211.g12701, Scf00037.g4412, Scf00026.g3356, Scf00013.g1970,
Scf00253.g13852, Scf00052.g5628, Scf00194.g12124, Scf00353.g16112, Scf00013.g2031, Scf00056.g5905, Scf00031.g3913, Scf00148.g10539, Scf00530.g19078, Scf00069.g6754, Scf00035.g4269, Scf00048.g5343, Scf00005.g935, Scf00051.g5541, Scf00139.g10220, Scf01205.g24156, Scf00728.g21205, Scf00661.g20575, Scf00954.g22935, Scf00087.g7751, Scf00108.g8852, Scf00204.g12481, Scf00586.g19796, Scf00199.g12304, Scf00474.g18263,
Scf00227.g13177, Scf00130.g9890, Scf00296.g14907, Scf00019.g2709, Scf00005.g1006, Scf00823.g22029, Scf00294.g14852, Scf00331.g15640, Scf00601.g19955, Scf00735.g21275, Scf00104.g8675, Scf00454.g17951, Scf00324.g15495, Scf00213.g12768, Scf00034.g4110, Scf00226.g13157, Scf00368.g16409, Scf00090.g7904, Scf00053.g5700, Scf00343.g15883, Scf00212.g12722, Scf00345.g15921, Scf00046.g5183, Scf00781.g21699, Scf00078.g7195,
Scf00242.g13596, Scf00348.g15983, Scf00157.g10921, Scf00674.g20712, Scf00047.g5236, Scf00661.g20580, Scf00061.g6222, Scf00340.g15825, Scf00485.g18447, Scf00438.g17679, Scf00213.g12755, Scf00084.g7634, Scf00007.g1214, Scf00025.g3277, Scf00108.g8869, Scf00325.g15520, Scf00012.g1822, Scf00064.g6434, Scf00425.g17450, Scf00005.g998, Scf01048.g23448, Scf00696.g20898, Scf00333.g15670, Scf00093.g8081, Scf00017.g2464,
Scf00025.g3314, Scf00087.g7748, Scf00108.g8851, Scf00005.g997, Scf00021.g2954, Scf00353.g16111, Scf00448.g17857, Scf00328.g15566, Scf00027.g3518, Scf00057.g5969, Scf00160.g11038, Scf00002.g484, Scf00007.g1213, Scf00902.g22606, Scf00132.g9978, Scf00010.g1595, Scf00045.g5110, Scf00023.g3141, Scf00054.g5752, Scf00207.g12570, Scf00366.g16350, Scf00229.g13238, Scf00322.g15445, Scf00536.g19156, Scf00090.g7940,
Scf00003.g627, Scf00169.g11365, Scf00472.g18229, Scf00185.g11829, Scf00198.g12282, Scf00184.g11793, Scf00198.g12266, Scf00336.g15751, Scf00596.g19891, Scf00606.g20019, Scf01003.g23206, Scf00133.g10020, Scf00021.g2960, Scf00008.g1404, Scf00896.g22568, Scf00053.g5696, Scf00191.g12020, Scf00475.g18275, Scf00017.g2419, Scf00422.g17395, Scf00159.g10973, Scf00367.g16369, Scf00001.g133, Scf00025.g3336, Scf00034.g4130,
Scf00027.g3451, Scf00005.g1052, Scf00197.g12237, Scf00011.g1710, Scf00052.g5629, Scf00074.g7020, Scf00285.g14658, Scf00100.g8423, Scf00153.g10756, Scf00387.g16753, Scf00727.g21194, Scf00456.g17998, Scf00021.g2926, Scf00006.g1200, Scf00094.g8144, Scf00296.g14923, Scf00145.g10449, Scf00003.g718, Scf00004.g834, Scf00489.g18516, Scf00520.g18970, Scf00063.g6401, Scf00711.g21047, Scf00028.g3530, Scf00005.g1004,
Scf00296.g14922, Scf01137.g23884, Scf01054.g23483, Scf00032.g3943, Scf00419.g17359, Scf00203.g12442, Scf00783.g21723, Scf00274.g14371, Scf00417.g17326, Scf00004.g868, Scf00021.g2925, Scf00004.g860, Scf00001.g255, Scf00397.g16950, Scf00010.g1680, Scf00728.g21206, Scf00196.g12195, Scf00040.g4625, Scf00050.g5468, Scf00007.g1230, Scf00340.g15824, Scf00476.g18287, Scf00002.g465, Scf00949.g22896, Scf00059.g6121,
Scf00042.g4802, Scf00173.g11479, Scf00472.g18225, Scf00901.g22602, Scf00017.g2491, Scf00150.g10658, Scf00601.g19956, Scf00303.g15068, Scf00002.g556, Scf00603.g19987, Scf00082.g7450, Scf00016.g2303, Scf00163.g11156, Scf00251.g13801, Scf00098.g8380, Scf00089.g7866, Scf00068.g6658, Scf00206.g12549, Scf00641.g20361, Scf00158.g10948, Scf00007.g1289, Scf00001.g105, Scf00001.g226, Scf00321.g15418, Scf00291.g14795,
Scf00095.g8184, Scf00044.g5029, Scf01099.g23712, Scf00088.g7828, Scf00301.g15035, Scf00046.g5158, Scf00793.g21810, Scf00454.g17952, Scf00033.g4096, Scf00042.g4801, Scf00488.g18511, Scf00199.g12311, Scf00110.g8943, Scf00012.g1873, Scf01045.g23439, Scf00129.g9867, Scf00027.g3513, Scf00191.g12029, Scf00069.g6760, Scf00230.g13265, Scf00118.g9349, Scf00115.g9186, Scf00362.g16286, Scf00271.g14302, Scf00276.g14415,
Scf01034.g23383, Scf00206.g12548, Scf00056.g5904, Scf00002.g575, Scf00044.g5042, Scf00181.g11706, Scf01005.g23217, Scf00020.g2772, Scf00570.g19585, Scf00596.g19899, Scf00837.g22128, Scf00279.g14499, Scf00097.g8314, Scf00077.g7186, Scf00345.g15920, Scf00368.g16410, Scf00127.g9752, Scf00093.g8114, Scf00008.g1426, Scf00165.g11240, Scf00277.g14462, Scf00012.g1862, Scf00018.g2582, Scf00459.g18047, Scf00126.g9729,
Scf00441.g17736, Scf00892.g22542, Scf00014.g2077, Scf00067.g6602, Scf00306.g15147, Scf00035.g4268, Scf00267.g14192, Scf00803.g21898, Scf00265.g14149, Scf00837.g22123, Scf00110.g8942, Scf00731.g21235, Scf00582.g19736, Scf00033.g4079, Scf00048.g5301, Scf00909.g22649, Scf00018.g2589, Scf00153.g10757, Scf00013.g1998, Scf00005.g980, Scf01153.g23967, Scf00632.g20272, Scf00022.g3041, Scf00194.g12108, Scf01005.g23216,
Scf00378.g16599, Scf00488.g18504, Scf00222.g13032, Scf00260.g14043, Scf00253.g13863, Scf00011.g1751, Scf00441.g17737, Scf00033.g4044, Scf00162.g11119, Scf00008.g1438, Scf00007.g1212, Scf00371.g16456, Scf00503.g18716, Scf00001.g207, Scf00019.g2689, Scf00061.g6251, Scf00182.g11730, Scf00479.g18319, Scf00040.g4639, Scf00742.g21339, Scf00334.g15689, Scf00053.g5708, Scf00562.g19477, Scf00012.g1912, Scf00093.g8080,
Scf00145.g10447, Scf01222.g24216, Scf00101.g8542, Scf00006.g1171, Scf00053.g5699, Scf00302.g15042, Scf00077.g7185, Scf00668.g20650, Scf00072.g6888, Scf00064.g6476, Scf00647.g20434, Scf00170.g11398, Scf00506.g18762, Scf01208.g24170, Scf00390.g16809, Scf00573.g19629, Scf00001.g99, Scf00721.g21134, Scf00033.g4052, Scf00116.g9274, Scf00014.g2147, Scf00051.g5505, Scf00134.g10088, Scf00161.g11092, Scf00720.g21128,
Scf00593.g19873, Scf00350.g16042, Scf00126.g9723, Scf00098.g8369, Scf00105.g8731, Scf00044.g4993, Scf00340.g15836, Scf00946.g22875, Scf00897.g22582, Scf00102.g8553, Scf00557.g19431, Scf00116.g9266, Scf00028.g3547, Scf00767.g21577, Scf00019.g2642, Scf01082.g23623, Scf00157.g10922, Scf00024.g3186, Scf00091.g7972, Scf00780.g21682, Scf00031.g3930, Scf00769.g21589, Scf00453.g17931, Scf00162.g11120, Scf00200.g12355,
Scf00028.g3561, Scf00042.g4798, Scf00892.g22541, Scf00459.g18046, Scf00366.g16351, Scf00976.g23068, Scf00237.g13480, Scf00266.g14165, Scf00100.g8440, Scf00400.g17021, Scf00254.g13884, Scf00127.g9800, Scf00186.g11840, Scf00073.g6940, Scf00590.g19841, Scf00321.g15426, Scf00008.g1405, Scf00045.g5071, Scf00122.g9528, Scf00033.g4058, Scf00389.g16797, Scf00074.g7008, Scf00198.g12255, Scf00933.g22798, Scf00133.g10021,
Scf00025.g3278, Scf00001.g206, Scf00068.g6666, Scf00226.g13158, Scf00407.g17144, Scf00068.g6662, Scf00036.g4371, Scf00077.g7192, Scf00236.g13447, Scf00015.g2158, Scf00080.g7351, Scf00336.g15748, Scf00085.g7661, Scf01297.g24434, Scf00094.g8128, Scf00444.g17800, Scf00407.g17128, Scf00001.g152, Scf00108.g8838

Regulon: Scf00107.g8807 targets
